Organism: Cristinia sonorae. Proteins placed by automatic annotation (unreviewed entries).

Other members. Genes: BXZ70DRAFT_702208 (A0A8K0UEH5), BXZ70DRAFT_957526 (A0A8K0UHH3), BXZ70DRAFT_70829 (A0A8K0UQ95), BXZ70DRAFT_892274 (A0A8K0UQD6), BXZ70DRAFT_892137 (A0A8K0UQI3), BXZ70DRAFT_890227 (A0A8K0URV4), BXZ70DRAFT_771749 (A0A8K0US88), BXZ70DRAFT_999693 (A0A8K0USR9), BXZ70DRAFT_922072 (A0A8K0UU84), BXZ70DRAFT_1061807 (A0A8K0UVB0), BXZ70DRAFT_246052 (A0A8K0UWJ6), BXZ70DRAFT_12704 (A0A8K0UY44), BXZ70DRAFT_981960 (A0A8K0UY90), BXZ70DRAFT_47307 (A0A8K0V174)

Pathway: glycosylphosphatidylinositol-anchor biosynthesis (glycolipid biosynthesis) in Cristinia sonorae.
